Peptidoglycan biosynthesis in Corynebacterium uterequi

Class: Cell wall biogenesis. Proteins placed by automatic annotation (unreviewed entries).

Member: D-alanine--D-alanine ligase (EC 6.3.2.4). Genes: ddl (CUTER_04855, A0A0G3HG93)
  2 D-alanine + ATP = D-alanyl-D-alanine + ADP + phosphate + H(+) [RHEA:11224]
Member: UDP-N-acetylmuramate dehydrogenase (EC 1.3.1.98). Genes: murB2 (CUTER_01160, A0A0G3HGK0)
  UDP-N-acetyl-alpha-D-muramate + NADP(+) = UDP-N-acetyl-3-O-(1-carboxyvinyl)-alpha-D-glucosamine + NADPH + H(+) [RHEA:12248]
Member: glutamate racemase (EC 5.1.1.3). Genes: murI (CUTER_08865, A0A0G3HKX2)
  L-glutamate = D-glutamate [RHEA:12813]
Member: UDP-N-acetylmuramoyl-L-alanine--D-glutamate ligase (EC 6.3.2.9). Genes: murD (CUTER_07355, A0A0G3HFD7)
  UDP-N-acetyl-alpha-D-muramoyl-L-alanine + D-glutamate + ATP = UDP-N-acetyl-alpha-D-muramoyl-L-alanyl-D-glutamate + ADP + phosphate + H(+) [RHEA:16429]
Member: UDP-N-acetylglucosamine 1-carboxyvinyltransferase (EC 2.5.1.7). Genes: murA (CUTER_09105, A0A0G3HGB9)
  phosphoenolpyruvate + UDP-N-acetyl-alpha-D-glucosamine = UDP-N-acetyl-3-O-(1-carboxyvinyl)-alpha-D-glucosamine + phosphate [RHEA:18681]
Member: UDP-N-acetylmuramate--L-alanine ligase (EC 6.3.2.8). Genes: murC (CUTER_07340, A0A0G3HJY7)
  UDP-N-acetyl-alpha-D-muramate + L-alanine + ATP = UDP-N-acetyl-alpha-D-muramoyl-L-alanine + ADP + phosphate + H(+) [RHEA:23372]
Member: UDP-N-acetylmuramoyl-L-alanyl-D-glutamate--2,6-diaminopimelate ligase (EC 6.3.2.13). Genes: murE (CUTER_07370, A0A0G3HHP7)
  UDP-N-acetyl-alpha-D-muramoyl-L-alanyl-D-glutamate + meso-2,6-diaminopimelate + ATP = UDP-N-acetyl-alpha-D-muramoyl-L-alanyl-gamma-D-glutamyl-meso-2,6-diaminopimelate + ADP + phosphate + H(+) [RHEA:23676]
Member: peptidoglycan glycosyltransferase (EC 2.4.99.28). Genes: ftsW2 (CUTER_07350, A0A0G3HDS1)
  [GlcNAc-(1->4)-Mur2Ac(oyl-L-Ala-gamma-D-Glu-L-Lys-D-Ala-D-Ala)](n)-di-trans,octa-cis-undecaprenyl diphosphate + beta-D-GlcNAc-(1->4)-Mur2Ac(oyl-L-Ala-gamma-D-Glu-L-Lys-D-Ala-D-Ala)-di-trans,octa-cis-undecaprenyl diphosphate = [GlcNAc-(1->4)-Mur2Ac(oyl-L-Ala-gamma-D-Glu-L-Lys-D-Ala-D-Ala)](n+1)-di-trans,octa-cis-undecaprenyl diphosphate + di-trans,octa-cis-undecaprenyl diphosphate + H(+) [RHEA:23708]
Member: UDP-N-acetylmuramoyl-tripeptide--D-alanyl-D-alanine ligase (EC 6.3.2.10). Genes: murF (CUTER_07365, A0A0G3HJY9)
  D-alanyl-D-alanine + UDP-N-acetyl-alpha-D-muramoyl-L-alanyl-gamma-D-glutamyl-meso-2,6-diaminopimelate + ATP = UDP-N-acetyl-alpha-D-muramoyl-L-alanyl-gamma-D-glutamyl-meso-2,6-diaminopimeloyl-D-alanyl-D-alanine + ADP + phosphate + H(+) [RHEA:28374]
Member: phospho-N-acetylmuramoyl-pentapeptide-transferase (EC 2.7.8.13). Genes: mraY (CUTER_07360, A0A0G3HDL2)
  UDP-N-acetyl-alpha-D-muramoyl-L-alanyl-gamma-D-glutamyl-meso-2,6-diaminopimeloyl-D-alanyl-D-alanine + di-trans,octa-cis-undecaprenyl phosphate = di-trans,octa-cis-undecaprenyl diphospho-N-acetyl-alpha-D-muramoyl-L-alanyl-D-glutamyl-meso-2,6-diaminopimeloyl-D-alanyl-D-alanine + UMP [RHEA:28386]
Member: undecaprenyldiphospho-muramoylpentapeptide beta-N-acetylglucosaminyltransferase (EC 2.4.1.227). Genes: murG (CUTER_07345, A0A0G3HHP2)
  di-trans,octa-cis-undecaprenyl diphospho-N-acetyl-alpha-D-muramoyl-L-alanyl-D-glutamyl-meso-2,6-diaminopimeloyl-D-alanyl-D-alanine + UDP-N-acetyl-alpha-D-glucosamine = di-trans,octa-cis-undecaprenyl diphospho-[N-acetyl-alpha-D-glucosaminyl-(1->4)]-N-acetyl-alpha-D-muramoyl-L-alanyl-D-glutamyl-meso-2,6-diaminopimeloyl-D-alanyl-D-alanine + UDP + H(+) [RHEA:31227]
Member: lipid II isoglutaminyl synthase (glutamine-hydrolyzing) (EC 6.3.5.13); glutaminase (EC 3.5.1.2). Genes: gatD (CUTER_00705, A0A0G3HE12)
  beta-D-GlcNAc-(1->4)-Mur2Ac(oyl-L-Ala-gamma-D-Glu-L-Lys-D-Ala-D-Ala)-di-trans,octa-cis-undecaprenyl diphosphate + L-glutamine + ATP + H2O = beta-D-GlcNAc-(1->4)-Mur2Ac(oyl-L-Ala-D-isoglutaminyl-L-Lys-D-Ala-D-Ala)-di-trans,octa-cis-undecaprenyl diphosphate + L-glutamate + ADP + phosphate + H(+) [RHEA:57928]
  L-glutamine + H2O = L-glutamate + NH4(+) [RHEA:15889]
Member: lipid II isoglutaminyl synthase (glutamine-hydrolyzing) (EC 6.3.5.13). Genes: murT (CUTER_00710, A0A0G3HA33)
  beta-D-GlcNAc-(1->4)-Mur2Ac(oyl-L-Ala-gamma-D-Glu-L-Lys-D-Ala-D-Ala)-di-trans,octa-cis-undecaprenyl diphosphate + L-glutamine + ATP + H2O = beta-D-GlcNAc-(1->4)-Mur2Ac(oyl-L-Ala-D-isoglutaminyl-L-Lys-D-Ala-D-Ala)-di-trans,octa-cis-undecaprenyl diphosphate + L-glutamate + ADP + phosphate + H(+) [RHEA:57928]
  beta-D-GlcNAc-(1->4)-Mur2Ac(oyl-L-Ala-gamma-D-Glu-L-Lys-D-Ala-D-Ala)-di-trans,octa-cis-undecaprenyl diphosphate + ATP = beta-D-GlcNAc-(1->4)-Mur2Ac(oyl-L-Ala-gamma-D-O-P-Glu-L-Lys-D-Ala-D-Ala)-di-trans,octa-cis-undecaprenyl diphosphate + ADP [RHEA:59488]
  beta-D-GlcNAc-(1->4)-Mur2Ac(oyl-L-Ala-gamma-D-O-P-Glu-L-Lys-D-Ala-D-Ala)-di-trans,octa-cis-undecaprenyl diphosphate + NH4(+) = beta-D-GlcNAc-(1->4)-Mur2Ac(oyl-L-Ala-D-isoglutaminyl-L-Lys-D-Ala-D-Ala)-di-trans,octa-cis-undecaprenyl diphosphate + phosphate + H(+) [RHEA:57932]
Other members. Genes: CUTER_08735 (A0A0G3HIH6)
